Glycolysis in Streptococcus pasteurianus ATCC 43144

Class: Carbohydrate degradation. Proteins placed by automatic annotation (unreviewed entries).

Sub-pathway: D-glyceraldehyde 3-phosphate and glycerone phosphate from D-glucose
Step 2 of 4: glucose-6-phosphate isomerase (EC 5.3.1.9). Genes: pgi (SGPB_1891, F5X3M9)
  alpha-D-glucose 6-phosphate = beta-D-fructose 6-phosphate [RHEA:11816]
Step 3 of 4: 6-phosphofructokinase (EC 2.7.1.11). Genes: pfkA (SGPB_0854, F5X692)
  beta-D-fructose 6-phosphate + ATP = beta-D-fructose 1,6-bisphosphate + ADP + H(+) [RHEA:16109]

Sub-pathway: D-glyceraldehyde 3-phosphate from glycerone phosphate
Step 1 of 1: triose-phosphate isomerase (EC 5.3.1.1). Genes: tpiA (SGPB_1406, F5X2D5)
  D-glyceraldehyde 3-phosphate = dihydroxyacetone phosphate [RHEA:18585]

Sub-pathway: pyruvate from D-glyceraldehyde 3-phosphate
Step 2 of 5: phosphoglycerate kinase (EC 2.7.2.3). Genes: pgk (SGPB_1822, F5X3H0)
  (2R)-3-phosphoglycerate + ATP = (2R)-3-phospho-glyceroyl phosphate + ADP [RHEA:14801]
Step 3 of 5: phosphoglycerate mutase (2,3-diphosphoglycerate-dependent) (EC 5.4.2.11); phosphoglycerate mutase (2,3-diphosphoglycerate-independent) (EC 5.4.2.12). Genes: gpm.2 (SGPB_0513, F5X5D7)
  (2R)-2-phosphoglycerate = (2R)-3-phosphoglycerate [RHEA:15901]
Step 4 of 5: phosphopyruvate hydratase (EC 4.2.1.11). Genes: eno (SGPB_1358, F5X289)
  (2R)-2-phosphoglycerate = phosphoenolpyruvate + H2O [RHEA:10164]
Step 5 of 5: pyruvate kinase (EC 2.7.1.40). Genes: pyk (SGPB_0855, F5X693)
  pyruvate + ATP = phosphoenolpyruvate + ADP + H(+) [RHEA:18157]
